Organism: Pseudoscardovia suis. Proteins placed by automatic annotation (unreviewed entries).

Sub-pathway: (S)-dihydroorotate from bicarbonate
Step 1 of 3: carbamoyl-phosphate synthase (glutamine-hydrolyzing) (EC 6.3.5.5); glutaminase (EC 3.5.1.2). Genes: carA (PSSU_0858, A0A261EZ12)
  hydrogencarbonate + L-glutamine + 2 ATP + H2O = carbamoyl phosphate + L-glutamate + 2 ADP + phosphate + 2 H(+) [RHEA:18633]
  L-glutamine + H2O = L-glutamate + NH4(+) [RHEA:15889]
Step 1 of 3: carbamoyl-phosphate synthase (glutamine-hydrolyzing) (EC 6.3.5.5); carbamoyl-phosphate synthase (ammonia) (EC 6.3.4.16). Genes: carB (PSSU_0857, A0A261EYY8)
  hydrogencarbonate + L-glutamine + 2 ATP + H2O = carbamoyl phosphate + L-glutamate + 2 ADP + phosphate + 2 H(+) [RHEA:18633]
  hydrogencarbonate + NH4(+) + 2 ATP = carbamoyl phosphate + 2 ADP + phosphate + 2 H(+) [RHEA:18029]
Step 2 of 3: aspartate carbamoyltransferase (EC 2.1.3.2). Genes: pyrB (PSSU_1338, A0A261ERN9)
  carbamoyl phosphate + L-aspartate = N-carbamoyl-L-aspartate + phosphate + H(+) [RHEA:20013]

Sub-pathway: UMP from orotate
Step 1 of 2: orotate phosphoribosyltransferase (EC 2.4.2.10). Genes: pyrE (PSSU_1344, A0A261ERN5)
  orotidine 5'-phosphate + diphosphate = orotate + 5-phospho-alpha-D-ribose 1-diphosphate [RHEA:10380]
Step 2 of 2: orotidine-5'-phosphate decarboxylase (EC 4.1.1.23). Genes: pyrF (PSSU_1341, A0A261ERM6), PSSU_0536 (A0A261F1F6)
  orotidine 5'-phosphate + H(+) = UMP + CO2 [RHEA:11596]

Not placed at a step:
Member. Genes: pyrD (PSSU_1343, A0A261ERN8)
  (S)-dihydroorotate + A = orotate + AH2 [RHEA:18073]

Pathway: UMP biosynthesis via de novo pathway (pyrimidine metabolism) in Pseudoscardovia suis.
